# Benzoate degradation - Enterococcus durans
KEGG pathway edu00362
Organism: Enterococcus durans (Prokaryotes > Bacteria > Bacilli > Enterococcus)
Derived from the reference map by orthology, which does not show that the pathway is active here.
Only part of this genome's gene assignments is listed here.
Class: Metabolism > Xenobiotics biodegradation and metabolism

[Reactions]
* Catechol => 2-Hydroxymuconate semialdehyde. Catechol + Oxygen <=> 2-Hydroxymuconate semialdehyde (R00816, EC 1.13.11.2). Catalysed by catechol 2,3-dioxygenase: LIU_04025.
* 2-Hydroxymuconate <=> gamma-Oxalocrotonate (R03966, EC 5.3.2.6). Catalysed by 4-oxalocrotonate tautomerase: LIU_05875.
* 2-Carboxy-2,5-dihydro-5-oxofuran-2-acetate <=> 2-Oxo-2,3-dihydrofuran-5-acetate. 2-Carboxy-2,5-dihydro-5-oxofuran-2-acetate <=> 2-Oxo-2,3-dihydrofuran-5-acetate + CO2 (R03470, EC 4.1.1.44). Catalysed by 4-carboxymuconolactone decarboxylase: LIU_08515, LIU_10020.
* 3-Sulfocatechol => 2-Hydroxymuconate. 3-Sulfocatechol + Oxygen + H2O <=> 2-Hydroxymuconate + Sulfite (R07795, EC 1.13.11.2). Catalysed by catechol 2,3-dioxygenase: LIU_04025.
